Glycosylphosphatidylinositol-anchor biosynthesis in Eleutherodactylus coqui

Class: Glycolipid biosynthesis. Proteins placed by automatic annotation (unreviewed entries).

Member: phosphatidylinositol N-acetylglucosaminyltransferase (EC 2.4.1.198). Genes: GDO78_008921 (A0A8J6FFL9)
  a 1,2-diacyl-sn-glycero-3-phospho-(1D-myo-inositol) + UDP-N-acetyl-alpha-D-glucosamine = a 6-(N-acetyl-alpha-D-glucosaminyl)-1-(1,2-diacyl-sn-glycero-3-phospho)-1D-myo-inositol + UDP + H(+) [RHEA:14789]
Other members. Genes: GDO78_015808 (A0A8J6ED84), GDO78_014571 (A0A8J6EEF5), GDO78_010036 (A0A8J6FAE3), GDO78_008892 (A0A8J6FDL0), GDO78_006618 (A0A8J6FFD2), GDO78_007859 (A0A8J6FI06), GDO78_001157 (A0A8J6FR78), GDO78_002031 (A0A8J6FVJ5), GDO78_004266 (A0A8J6JZI3), GDO78_018956 (A0A8J6K266), GDO78_012871 (A0A8J6K3D1), GDO78_013018 (A0A8J6K3E2), GDO78_012872 (A0A8J6K5H2), GDO78_009254 (A0A8J6K8N2), GDO78_008832 (A0A8J6KB97)
